model_violacein_o2 (27410/group-assignment-2021-group_1_vibrio_natriegens_2021): Threonine and Lysine Metabolism
Organism: Vibrio natriegens NBRC 15636 = ATCC 14048 = DSM 759
13 reactions and 19 genes.
The model file names no subsystems; reactions are grouped by the subsystem or pathway that their identifiers have in BiGG, VMH, KEGG or MetaCyc, so a group may be only a fragment of its pathway.

1. Aspartate kinase (ASPK), EC 2.7.2.4
   L-Aspartate + ATP <=> 4-Phospho-L-aspartate + ADP  (cytosol)
   Genes: WP_014231961.1 or WP_020333960.1 or WP_020334525.1 or WP_020334621.1 or WP_020335910.1

2. Aspartate-semialdehyde dehydrogenase (ASAD), EC 1.2.1.11
   L-Aspartate 4-semialdehyde + NADP+ + Phosphate <=> 4-Phospho-L-aspartate + H+ + NADPH  (cytosol)
   Genes: WP_014232557.1 or WP_020334567.1

3. L-allo-threonine dehydrogenase (ATHRDHr), EC 1.1.1.381
   L-Allo-threonine + NADP+ <=> L-2-Amino-3-oxobutanoate + H+ + NADPH  (cytosol)
   Genes: WP_020334192.1 or WP_020335010.1

4. Homoserine dehydrogenase (NADPH) (HSDy), EC 1.1.1.3
   L-Homoserine + NADP+ <=> L-Aspartate 4-semialdehyde + H+ + NADPH  (cytosol)
   Genes: WP_020334621.1 or WP_020335910.1

5. Dihydrodipicolinate synthase (DHDPS)
   L-Aspartate 4-semialdehyde + Pyruvate => 2,3-Dihydrodipicolinate + H+ + 2 H2O  (cytosol)
   Genes: WP_020333621.1 or WP_020333881.1

6. Dihydrodipicolinate reductase (NADPH) (DHDPRy), EC 1.3.1.26
   2,3-Dihydrodipicolinate + H+ + NADPH => NADP+ + 2,3,4,5-Tetrahydrodipicolinate  (cytosol)
   Genes: WP_020335893.1

7. Tetrahydrodipicolinate succinylase (THDPS), EC 2.3.1.117
   H2O + Succinyl-CoA + 2,3,4,5-Tetrahydrodipicolinate => CoA + N-Succinyl-2-L-amino-6-oxoheptanedioate  (cytosol)
   Genes: WP_014232822.1

8. Succinyldiaminopimelate transaminase (SDPTA), EC 2.6.1.17
   2-Oxoglutarate + N-Succinyl-LL-2,6-diaminoheptanedioate <=> L-Glutamate + N-Succinyl-2-L-amino-6-oxoheptanedioate  (cytosol)
   Genes: WP_014233192.1

9. Homoserine kinase (HSK), EC 2.7.1.39
   ATP + L-Homoserine => ADP + H+ + O-Phospho-L-homoserine  (cytosol)
   Genes: WP_020335911.1

10. Threonine synthase (THRS), EC 4.2.3.1
   H2O + O-Phospho-L-homoserine => Phosphate + L-Threonine  (cytosol)
   Genes: WP_020335912.1

11. Succinyl-diaminopimelate desuccinylase (SDPDS), EC 3.5.1.18
   H2O + N-Succinyl-LL-2,6-diaminoheptanedioate => LL-2,6-Diaminoheptanedioate + Succinate  (cytosol)
   Genes: WP_020333618.1

12. Diaminopimelate epimerase (DAPE), EC 5.1.1.7
   LL-2,6-Diaminoheptanedioate <=> Meso-2,6-Diaminoheptanedioate  (cytosol)
   Genes: WP_020334060.1

13. Diaminopimelate decarboxylase (DAPDC), EC 4.1.1.20
   Meso-2,6-Diaminoheptanedioate + H+ => CO2 + L-Lysine  (cytosol)
   Genes: WP_020334062.1

Genes: WP_014232557.1, WP_020334567.1, WP_014231961.1, WP_020333960.1, WP_020334525.1, WP_020334621.1, WP_020335910.1, WP_020334192.1, WP_020335010.1, WP_020334062.1, WP_020334060.1, WP_020335893.1, WP_020333621.1, WP_020333881.1, WP_020335911.1, WP_020333618.1, WP_014233192.1, WP_014232822.1, WP_020335912.1